# VEGF signaling pathway - Peromyscus leucopus (white-footed mouse)
KEGG pathway pleu04370
Organism: Peromyscus leucopus (white-footed mouse) (Eukaryotes > Animals > Mammals > Rodents)
Derived from the reference map by orthology, which does not show that the pathway is active here.
Class: Environmental Information Processing > Signal transduction

There is now much evidence that VEGFR-2 is the major mediator of VEGF-driven responses in endothelial cells and it is considered to be a crucial signal transducer in both physiologic and pathologic angiogenesis. The binding of VEGF to VEGFR-2 leads to a cascade of different signaling pathways, resulting in the up-regulation of genes involved in mediating the proliferation and migration of endothelial cells and promoting their survival and vascular permeability. For example, the binding of VEGF to VEGFR-2 leads to dimerization of the receptor, followed by intracellular activation of the PLCgamma;PKC-Raf kinase-MEK-mitogen-activated protein kinase (MAPK) pathway and subsequent initiation of DNA synthesis and cell growth, whereas activation of the phosphatidylinositol 3' -kinase (PI3K)-Akt pathway leads to increased endothelial-cell survival. Activation of PI3K, FAK, and p38 MAPK is implicated in cell migration signaling.

Interactions and regulation (reference wiring, genes placed by orthology):
Key: -> activation, -| inhibition, => induced expression, =| repressed expression, --- binding, -+- dissociation, ..> indirect effect, -/- lost interaction, ... state change.
Vegfa -> Kdr
Kdr -> Sh2d2a; Plcg1/Plcg2; Shc2; Ptk2; Pxn; Cdc42/114691309 [CDC42]/114701275 [CDC42]; Pik3cd group (Pik3cd, Pik3cb, Pik3ca, Pik3r2, Pik3r1, Pik3r3); Src
Plcg1/Plcg2 -> Ppp3ca group (Ppp3ca, Ppp3cc, Ppp3cb, Ppp3r2, Ppp3r1, 114698806 [PPP3C]); Pla2g4e group (Pla2g4e, Pla2g4b, Pla2g4d, Pla2g4f, Pla2g4a, Pla2g4c); Nos3 via Calcium cation
Plcg1/Plcg2 -> Prkca/Prkcb/Prkcg via Diacylglycerol
Plcg1/Plcg2 --- Sh2d2a
Prkca/Prkcb/Prkcg -> Raf1
Prkca/Prkcb/Prkcg -> Sphk2/Sphk1 (phosphorylation)
Sphk2/Sphk1 ..> Hras group (Hras, Kras, Nras, 114685127 [HRAS], 114688488 [HRAS], 114693493 [HRAS], 114696553 [HRAS])
Hras group -> Raf1
Raf1 -> Map2k1/Map2k2 (phosphorylation)
Map2k1/Map2k2 -> Mapk1/Mapk3/114710523 [ERK] (phosphorylation)
Mapk1/Mapk3/114710523 [ERK] -> Pla2g4e group
Ppp3ca group -> Nfatc2 (dephosphorylation)
Nfatc2 => Ptgs2
Src -> Pik3cd group
Pik3cd group -> Rac1/Rac2/Rac3; Akt2/Akt3/Akt1 via Phosphatidylinositol-3,4,5-trisphosphate
Akt2/Akt3/Akt1 -> Nos3 (phosphorylation)
Akt2/Akt3/Akt1 -| Casp9; Bad (phosphorylation)
Cdc42/114691309 [CDC42]/114701275 [CDC42] -> Mapk12 group (Mapk12, Mapk11, Mapk13, Mapk14)
Mapk12 group -> Mapkapk2/Mapkapk3 (phosphorylation)
Mapkapk2/Mapkapk3 -> Hspb1 (phosphorylation)

Genes:
Rac3 (114680645): ras-related C3 botulinum toxin substrate 3 isoform X1 [K07861]
Bad (114680676): bcl2-associated agonist of cell death isoform X1 [K02158]
Pla2g4e (114681114): LOW QUALITY PROTEIN: cytosolic phospholipase A2 epsilon [K16342; EC 3.1.1.4]
Pla2g4b (114681118): cytosolic phospholipase A2 beta [K16342; EC 3.1.1.4]
Pla2g4d (114681139): cytosolic phospholipase A2 delta isoform X2 [K16342; EC 3.1.1.4]
Pla2g4f (114681142): cytosolic phospholipase A2 zeta isoform X1 [K16342; EC 3.1.1.4]
Akt2 (114681524): RAC-beta serine/threonine-protein kinase isoform X1 [K04456; EC 2.7.11.1]
Src (114681835): proto-oncogene tyrosine-protein kinase Src isoform X1 [K05704; EC 2.7.10.2]
Pxn (114682605): paxillin isoform X1 [K05760]
Mapk1 (114682732): mitogen-activated protein kinase 1 [K04371; EC 2.7.11.24]
Ppp3ca (114683255): serine/threonine-protein phosphatase 2B catalytic subunit alpha isoform isoform X1 [K04348; EC 3.1.3.16]
Sh2d2a (114683367): SH2 domain-containing protein 2A [K08273]
Kdr (114683507): vascular endothelial growth factor receptor 2 [K05098; EC 2.7.10.1]
Pik3cd (114684032): LOW QUALITY PROTEIN: phosphatidylinositol 4,5-bisphosphate 3-kinase catalytic subunit delta isoform [K00922; EC 2.7.1.153]
Shc2 (114684102): SHC-transforming protein 2 [K17447]
Nfatc2 (114684433): nuclear factor of activated T-cells, cytoplasmic 2 isoform X1 [K17332]
Sphk2 (114684677): sphingosine kinase 2 [K04718; EC 2.7.1.91]
114685127: GTPase HRas-like [K02833]
Ppp3r2 (114686570): calcineurin subunit B type 2 [K06268]
Prkcg (114687523): protein kinase C gamma type [K19663; EC 2.7.11.13]
Map2k2 (114688121): dual specificity mitogen-activated protein kinase kinase 2 [K04369; EC 2.7.12.2]
114688488: GTPase HRas-like [K02833]
Pik3r2 (114688966): phosphatidylinositol 3-kinase regulatory subunit beta isoform X1 [K02649]
Raf1 (114689636): RAF proto-oncogene serine/threonine-protein kinase isoform X1 [K04366; EC 2.7.11.1]
Prkca (114690439): protein kinase C alpha type [K02677; EC 2.7.11.13]
Akt3 (114690660): RAC-gamma serine/threonine-protein kinase isoform X1 [K04456; EC 2.7.11.1]
114691309: cell division control protein 42 homolog [K04393]
Map2k1 (114691497): dual specificity mitogen-activated protein kinase kinase 1 isoform X2 [K04368; EC 2.7.12.2]
Prkcb (114692203): protein kinase C beta type isoform X1 [K19662; EC 2.7.11.13]
Plcg1 (114692579): 1-phosphatidylinositol 4,5-bisphosphate phosphodiesterase gamma-1 [K01116; EC 3.1.4.11]
Mapk12 (114693019): mitogen-activated protein kinase 12 [K04441; EC 2.7.11.24]
Mapk11 (114693020): mitogen-activated protein kinase 11 isoform X5 [K04441; EC 2.7.11.24]
114693493: GTPase HRas-like [K02833]
Pik3cb (114693559): phosphatidylinositol 4,5-bisphosphate 3-kinase catalytic subunit beta isoform [K00922; EC 2.7.1.153]
Hras (114693595): GTPase HRas isoform X1 [K02833]
Rac2 (114694231): ras-related C3 botulinum toxin substrate 2 [K07860]
Pik3ca (114695335): phosphatidylinositol 4,5-bisphosphate 3-kinase catalytic subunit alpha isoform [K00922; EC 2.7.1.153]
114696553: GTPase HRas-like [K02833]
Pla2g4a (114696773): cytosolic phospholipase A2 isoform X1 [K16342; EC 3.1.1.4]
Ptgs2 (114696775): prostaglandin G/H synthase 2 [K11987; EC 1.14.99.1]
Cdc42 (114697206): cell division control protein 42 homolog isoform X1 [K04393]
Plcg2 (114697457): 1-phosphatidylinositol 4,5-bisphosphate phosphodiesterase gamma-2 [K05859; EC 3.1.4.11]
Mapkapk2 (114698053): MAP kinase-activated protein kinase 2 [K04443; EC 2.7.11.1]
Nras (114698582): GTPase NRas [K07828]
Ppp3cc (114698768): serine/threonine-protein phosphatase 2B catalytic subunit gamma isoform [K04348; EC 3.1.3.16]
114698806: serine/threonine-protein phosphatase 2B catalytic subunit [K04348; EC 3.1.3.16]
Nos3 (114700088): nitric oxide synthase, endothelial [K13242; EC 1.14.13.39]
Ppp3cb (114700198): serine/threonine-protein phosphatase 2B catalytic subunit beta isoform isoform X1 [K04348; EC 3.1.3.16]
Casp9 (114700859): caspase-9 isoform X1 [K04399; EC 3.4.22.62]
114701275: cell division control protein 42 homolog [K04393]
Akt1 (114703046): RAC-alpha serine/threonine-protein kinase [K04456; EC 2.7.11.1]
Pik3r1 (114703850): phosphatidylinositol 3-kinase regulatory subunit alpha isoform X1 [K02649]
Pla2g4c (114703899): cytosolic phospholipase A2 gamma isoform X1 [K16342; EC 3.1.1.4]
Mapk3 (114704332): mitogen-activated protein kinase 3 [K04371; EC 2.7.11.24]
Ptk2 (114704659): focal adhesion kinase 1 isoform X1 [K05725; EC 2.7.10.2]
Vegfa (114705300): vascular endothelial growth factor A isoform X1 [K05448]
Ppp3r1 (114705519): calcineurin subunit B type 1 isoform X2 [K06268]
Mapk13 (114706162): mitogen-activated protein kinase 13 [K04441; EC 2.7.11.24]
Mapk14 (114706165): mitogen-activated protein kinase 14 isoform X1 [K04441; EC 2.7.11.24]
Pik3r3 (114706924): phosphatidylinositol 3-kinase regulatory subunit gamma isoform X1 [K02649]
Sphk1 (114707026): sphingosine kinase 1 isoform X1 [K04718; EC 2.7.1.91]
Rac1 (114707535): ras-related C3 botulinum toxin substrate 1 isoform X1 [K04392]
Kras (114708477): GTPase KRas isoform X2 [K07827]
Hspb1 (114710308): heat shock protein beta-1 [K04455]
114710523: mitogen-activated protein kinase 1-like [K04371; EC 2.7.11.24]
Mapkapk3 (114710980): MAP kinase-activated protein kinase 3 [K04444; EC 2.7.11.1]

Compounds on the reference map, across all species:
Calcium cation; Diacylglycerol; Nitric oxide; D-myo-Inositol 1,4,5-trisphosphate; Prostaglandin I2; Phosphatidylinositol-3,4,5-trisphosphate

Related pathways:
Arachidonic acid metabolism; MAPK signaling pathway; Calcium signaling pathway; PI3K-Akt signaling pathway; Focal adhesion
